Fatty acid beta-oxidation in Chitinophaga agrisoli

Class: Lipid metabolism. Proteins placed by automatic annotation (unreviewed entries).

Member: 3-hydroxyacyl-CoA dehydrogenase (EC 1.1.1.35). Genes: F0L74_31280 (A0A5B2VPA7)
  a (3S)-3-hydroxyacyl-CoA + NAD(+) = a 3-oxoacyl-CoA + NADH + H(+) [RHEA:22432]
